GDF11: predicted functional interactions
Reactome functional interaction network. Organism: Homo sapiens.

GDF11 has a predicted functional interaction (classifier score) with ACVR2B (0.94), TGFBR1 (0.93).